# Amino acid metabolism > biosynthesis > aspartate family > aspartate-derived amino acids

Organism: Chlamydomonas reinhardtii
Source: MapMan bin assignment (PLAZA 5.0)

Amino acid metabolism > biosynthesis > aspartate family > aspartate-derived amino acids > aspartate kinase (1):
CHLRE_10g458500v5

Amino acid metabolism > biosynthesis > aspartate family > aspartate-derived amino acids > aspartate-semialdehyde dehydrogenase (1):
CHLRE_09g389689v5

Amino acid metabolism > biosynthesis > aspartate family > aspartate-derived amino acids > lysine (6):
CHLRE_16g656300v5 CHLRE_02g107300v5 CHLRE_14g627850v5 CHLRE_01g050100v5 CHLRE_05g237400v5 CHLRE_17g734200v5

Amino acid metabolism > biosynthesis > aspartate family > aspartate-derived amino acids > bifunctional homoserine dehydrogenase and aspartate kinase (2):
- CHLRE_18g749447v5 (uncharacterized protein)
- CHLRE_02g109550v5 (uncharacterized protein)

Amino acid metabolism > biosynthesis > aspartate family > aspartate-derived amino acids > homoserine kinase (2):
- CHLRE_02g082200v5 (uncharacterized protein)
- CHLRE_02g082250v5 (uncharacterized protein)

Amino acid metabolism > biosynthesis > aspartate family > aspartate-derived amino acids > methionine (9):
CHLRE_06g250902v5 CHLRE_03g144627v5 CHLRE_03g180750v5 CHLRE_01g016528v5 CHLRE_12g542850v5 CHLRE_03g162550v5 CHLRE_10g455650v5 CHLRE_16g673550v5 CHLRE_16g669550v5

Amino acid metabolism > biosynthesis > aspartate family > aspartate-derived amino acids > threonine (1):
- CHLRE_10g451900v5 (uncharacterized protein)

Amino acid metabolism > biosynthesis > aspartate family > aspartate-derived amino acids > isoleucine (8):
- CHLRE_01g055453v5 (uncharacterized protein)
- CHLRE_02g081400v5 (uncharacterized protein)
- CHLRE_03g206600v5 (uncharacterized protein)
- CHLRE_05g245900v5 (uncharacterized protein)
- CHLRE_09g386758v5 (uncharacterized protein)
- CHLRE_10g426152v5 (uncharacterized protein)
- CHLRE_10g434750v5 (uncharacterized protein)
- CHLRE_16g669650v5 (uncharacterized protein)

Identifier: 4.1.2.2
Parent bin: Amino acid metabolism > biosynthesis > aspartate family
Child terms with annotated genes: Amino acid metabolism > biosynthesis > aspartate family > aspartate-derived amino acids > aspartate kinase (1); Amino acid metabolism > biosynthesis > aspartate family > aspartate-derived amino acids > aspartate-semialdehyde dehydrogenase (1); Amino acid metabolism > biosynthesis > aspartate family > aspartate-derived amino acids > lysine (6); Amino acid metabolism > biosynthesis > aspartate family > aspartate-derived amino acids > bifunctional homoserine dehydrogenase and aspartate kinase (2); Amino acid metabolism > biosynthesis > aspartate family > aspartate-derived amino acids > homoserine kinase (2); Amino acid metabolism > biosynthesis > aspartate family > aspartate-derived amino acids > methionine (9); Amino acid metabolism > biosynthesis > aspartate family > aspartate-derived amino acids > threonine (1); Amino acid metabolism > biosynthesis > aspartate family > aspartate-derived amino acids > isoleucine (8)
